Ectoine biosynthesis in Micrococcus terreus

Class: Amine and polyamine biosynthesis. Proteins placed by automatic annotation (unreviewed entries).

Sub-pathway: L-ectoine from L-aspartate 4-semialdehyde
Step 3 of 3: ectoine synthase (EC 4.2.1.108). Genes: SAMN04487966_10745 (A0A1I7MN90)
  (2S)-4-acetamido-2-aminobutanoate = L-ectoine + H2O [RHEA:17281]
